Divinyl ether biosynthesis II (13-LOX)

Organism: Panicum hallii var. hallii ("HAL2")
Source: Plant Reactome R-PHH-1119566; GO: ether biosynthetic process (GO:1901503)

Inferred computationally, by protein orthology, from the curated rice pathway; names of forms and residue numbers follow that pathway's proteins.

Parent pathway: Secondary metabolism

Steps:

Step 1. Lipoxygenase
Inputs: LINA + O2
Outputs: 13-HPOD
Takes place in: cytosol
Where:
  LINA = linoleic acid
  13-HPOD = 13(S)-HPODE